# ORGLA02G0238300 targets

Organism: Oryza glaberrima
Source: PlantRegMap
Method: promoter motif matches that lie in conserved elements or pass the FunTFBS conservation filter

Targets with a functional binding site (FunTFBS) (43):
EPlOGLG00000000009, EPlOGLG00000000041, EPlOGLG00000000124, EPlOGLG00000000133, EPlOGLG00000000138, EPlOGLG00000000145, EPlOGLG00000000178, EPlOGLG00000001050, EPlOGLG00000001115, EPlOGLG00000001516, EPlOGLG00000005526, EPlOGLG00000006476, EPlOGLG00000010592, EPlOGLG00000014339, EPlOGLG00000014742, EPlOGLG00000015416, EPlOGLG00000021341, EPlOGLG00000024492, EPlOGLG00000027712, EPlOGLG00000030610, EPlOGLG00000030612, EPlOGLG00000030613, EPlOGLG00000032535, EPlOGLG00000032542, EPlOGLG00000033457,
EPlOGLG00000033532, EPlOGLG00000036022, EPlOGLG00000036050, EPlOGLG00000036067, EPlOGLG00000038192, ORGLA01G0399000, ORGLA03G0129600, ORGLA03G0396500, ORGLA06G0075600, ORGLA06G0207100, ORGLA06G0246200, ORGLA07G0014300, ORGLA08G0203700, ORGLA09G0097900, ORGLA10G0089800, ORGLA10G0156500, ORGLA11G0194600, ORGLA12G0166500

Targets with a motif in a conserved element (112):
ORGLA06G0228200, EPlOGLG00000017549, EPlOGLG00000008207, EPlOGLG00000024282, EPlOGLG00000017546, EPlOGLG00000019838, ORGLA02G0070600, ORGLA03G0254500, ORGLA06G0270700, ORGLA03G0038600, EPlOGLG00000033910, ORGLA03G0398300, EPlOGLG00000032634, EPlOGLG00000015509, ORGLA10G0157500, EPlOGLG00000028230, ORGLA08G0205000, EPlOGLG00000037262, EPlOGLG00000005043, ORGLA02G0050100, ORGLA07G0120600, ORGLA10G0154700, EPlOGLG00000009038, ORGLA06G0135700, EPlOGLG00000023514,
EPlOGLG00000038822, ORGLA05G0152300, ORGLA06G0119500, EPlOGLG00000020808, ORGLA10G0148600, EPlOGLG00000019954, EPlOGLG00000013877, EPlOGLG00000009865, ORGLA04G0036700, EPlOGLG00000012771, EPlOGLG00000026733, EPlOGLG00000017037, EPlOGLG00000010476, EPlOGLG00000002770, ORGLA12G0055900, EPlOGLG00000022139, ORGLA01G0212100, ORGLA01G0003600, EPlOGLG00000009254, EPlOGLG00000023516, EPlOGLG00000024031, ORGLA05G0115200, EPlOGLG00000035772, EPlOGLG00000019837, EPlOGLG00000029961,
ORGLA07G0160400, EPlOGLG00000039166, EPlOGLG00000030660, ORGLA01G0079900, ORGLA08G0012100, EPlOGLG00000032039, EPlOGLG00000024471, ORGLA02G0261200, EPlOGLG00000005509, EPlOGLG00000009752, ORGLA06G0266300, EPlOGLG00000038399, ORGLA01G0361600, EPlOGLG00000033193, ORGLA06G0113600, ORGLA11G0138800, EPlOGLG00000040099, ORGLA01G0053700, EPlOGLG00000031773, EPlOGLG00000007641, EPlOGLG00000036629, ORGLA02G0253300, EPlOGLG00000000074, ORGLA03G0128100, ORGLA11G0192800,
EPlOGLG00000026581, EPlOGLG00000038908, EPlOGLG00000007557, ORGLA06G0131200, EPlOGLG00000023170, EPlOGLG00000030763, EPlOGLG00000003934, EPlOGLG00000001170, EPlOGLG00000015852, EPlOGLG00000000064, ORGLA11G0187700, EPlOGLG00000023840, ORGLA02G0273600, EPlOGLG00000032207, ORGLA03G0000200, ORGLA04G0225000, EPlOGLG00000020739, ORGLA12G0128100, EPlOGLG00000029512, ORGLA05G0214500, EPlOGLG00000010936, ORGLA03G0029300, EPlOGLG00000028731, ORGLA12G0193000, EPlOGLG00000029109,
EPlOGLG00000001658, EPlOGLG00000006554, EPlOGLG00000025414, EPlOGLG00000019616, EPlOGLG00000007133, ORGLA01G0203400, ORGLA05G0152100, ORGLA11G0105700, ORGLA12G0068500, EPlOGLG00000029110, ORGLA08G0012200, EPlOGLG00000028576
